Cell cycle organisation > cell cycle control > cyclin-dependent regulation > cyclin-dependent protein kinase complex > catalytic component CDKD
Vanilla planifolia, MapMan bin assignment (PLAZA 5.0)

Identifier: 13.1.1.2.4
Parent bin: Cell cycle organisation > cell cycle control > cyclin-dependent regulation > cyclin-dependent protein kinase complex

Genes assigned to this bin (2):
- HPP92_015722
- HPP92_026638
